Thiamine metabolism in Ureaplasma urealyticum serovar 5 str ATCC 27817
Subsystem of AGORA2 Ureaplasma urealyticum serovar 5 str ATCC 27817, a genome-scale metabolic model of Ureaplasma urealyticum serovar 5 str ATCC 27817, version 2.01. It holds 4 reactions and 2 genes.

reaction | equation | compartment | EC | gene rule | PMID
THII: tRNA uracil 4-sulfurtransferase | Adenylyl-[ThiS protein] + S-sulfanylcysteine-[IscS protein] + NADPH <-> AMP + HS-[IscS protein] + NADP+ + Thiocarboxy-[ThiS protein] | cytosol | - | 518603.4.362_15.peg | -
THZPSN: thiazole phosphate synthesis | ATP + L-cysteine + 1-deoxy-D-xylulose 5-phosphate + L-tyrosine -> 4-Hydroxy-benzyl alcohol + 4-Methyl-5-(2-phosphoethyl)-thiazole + L-alanine + AMP + CO2 + H2O + H+ + Diphosphate | cytosol | - | unknown gene and WP_004025870.1 and unknown genes | -
TMK: thiamine kinase | ATP + Thiamin -> ADP + H+ + Thiamin monophosphate | cytosol | 2.7.1.89 | - | -
TMPK: thiamine-phosphate kinase | ATP + Thiamin monophosphate -> ADP + Thiamine diphosphate | cytosol | 2.7.4.16 | - | -

Genes: 518603.4.362_15.peg, WP_004025870.1